Oryza sativa japonica Nipponbare: enzymatic reactions outside pathways, EC 5.2

Source: RiceCyc

Reactions:
- prolycopene <=> trans-lycopene (EC 5.2.1.-; RXN-8042)
   enzyme: carotenoid isomerase, encoded by LOC_Os11g36440.1 (LOC_OS11G36440.1)
- peptidylproline (ω = 180) <=> peptidylproline (ω = 0) (EC 5.2.1.8; PEPTIDYLPROLYL-ISOMERASE-RXN)
   enzyme: peptidyl-prolyl cis-trans isomerase, chloroplast precursor, putative, expressed, encoded by LOC_Os05g01270.1 (LOC_OS05G01270.1)
   enzyme: FK506-binding protein 4, putative, expressed, encoded by LOC_Os05g38370.1 (LOC_OS05G38370.1)
   enzyme: peptidyl-prolyl cis-trans isomerase NIMA-interacting 4, putative, expressed, encoded by LOC_Os09g24540.1 (LOC_OS09G24540.1)
